L-histidine biosynthesis in Granulicella arctica

Class: Amino-acid biosynthesis. Proteins placed by automatic annotation (unreviewed entries).

Sub-pathway: L-histidine from 5-phospho-alpha-D-ribose 1-diphosphate
Step 1 of 9: ATP phosphoribosyltransferase (EC 2.4.2.17). Genes: hisG (HDF17_001533, A0A7Y9PG39)
  1-(5-phospho-beta-D-ribosyl)-ATP + diphosphate = 5-phospho-alpha-D-ribose 1-diphosphate + ATP [RHEA:18473]
Step 3 of 9: phosphoribosyl-AMP cyclohydrolase (EC 3.5.4.19); phosphoribosyl-ATP diphosphatase (EC 3.6.1.31). Genes: HDF17_001534 (A0A7Y9PG69)
  1-(5-phospho-beta-D-ribosyl)-5'-AMP + H2O = 1-(5-phospho-beta-D-ribosyl)-5-[(5-phospho-beta-D-ribosylamino)methylideneamino]imidazole-4-carboxamide [RHEA:20049]
  1-(5-phospho-beta-D-ribosyl)-ATP + H2O = 1-(5-phospho-beta-D-ribosyl)-5'-AMP + diphosphate + H(+) [RHEA:22828]
Step 5 of 9: imidazole glycerol-phosphate synthase (EC 4.3.2.10). Genes: hisF (HDF17_001527, A0A7Y9TGW7)
  5-[(5-phospho-1-deoxy-D-ribulos-1-ylimino)methylamino]-1-(5-phospho-beta-D-ribosyl)imidazole-4-carboxamide + L-glutamine = D-erythro-1-(imidazol-4-yl)glycerol 3-phosphate + 5-amino-1-(5-phospho-beta-D-ribosyl)imidazole-4-carboxamide + L-glutamate + H(+) [RHEA:24793]
Step 5 of 9: imidazole glycerol-phosphate synthase (EC 4.3.2.10); glutaminase (EC 3.5.1.2). Genes: hisH (HDF17_001529, A0A7Y9TKH6)
  5-[(5-phospho-1-deoxy-D-ribulos-1-ylimino)methylamino]-1-(5-phospho-beta-D-ribosyl)imidazole-4-carboxamide + L-glutamine = D-erythro-1-(imidazol-4-yl)glycerol 3-phosphate + 5-amino-1-(5-phospho-beta-D-ribosyl)imidazole-4-carboxamide + L-glutamate + H(+) [RHEA:24793]
  L-glutamine + H2O = L-glutamate + NH4(+) [RHEA:15889]
Step 6 of 9: imidazoleglycerol-phosphate dehydratase (EC 4.2.1.19). Genes: hisB (HDF17_001530, A0A7Y9TSQ2)
  D-erythro-1-(imidazol-4-yl)glycerol 3-phosphate = 3-(imidazol-4-yl)-2-oxopropyl phosphate + H2O [RHEA:11040]
Step 9 of 9: histidinol dehydrogenase (EC 1.1.1.23). Genes: hisD (HDF17_001532, A0A7Y9PGG1)
  L-histidinol + 2 NAD(+) + H2O = L-histidine + 2 NADH + 3 H(+) [RHEA:20641]
